EMBL GEMs Acholeplasma brassicae O502: Transport, Outer Membrane
Organism: Acholeplasma brassicae O502
3 reactions.
The model file names no subsystems; reactions are grouped by the subsystem or pathway that their identifiers have in BiGG, VMH, KEGG or MetaCyc, so a group may be only a fragment of its pathway.

1. 3-methylbutanoic acid transport via diffusion (extracellular to periplasm)
   3-Methylbutanoic acid [extracellular space] <=> 3-Methylbutanoic acid [periplasm]

2. Fe-enterobactin transport via ton system (extracellular)
   Fe-enterobactin [extracellular space] + H+ [periplasm] => H+ [cytosol] + Fe-enterobactin [periplasm]

3. Salmochelin S4 Fe III transport via ton system extracellular
   H+ [periplasm] + Salmochelin-S4-Fe-III [extracellular space] => H+ [cytosol] + Salmochelin-S4-Fe-III [periplasm]